Protein modification > S-nitrosylation > S-nitrosoglutathione reductase (GSNOR)
Magnolia biondii, MapMan bin assignment (PLAZA 5.0)

Identifier: 18.7.1
Parent bin: Protein modification > S-nitrosylation

Genes assigned to this bin (1):
- MBI10_g26052_MAGBIO
